Organism: Monodon monoceros. Proteins placed by automatic annotation (unreviewed entries).

Member: ceramide glucosyltransferase (EC 2.4.1.80). Genes: UGCG (A0A8C6CBW8)
  an N-acylsphing-4-enine + UDP-alpha-D-glucose = a beta-D-glucosyl-(1<->1')-N-acylsphing-4-enine + UDP + H(+) [RHEA:12088]
  UDP-alpha-D-xylose + an N-acylsphing-4-enine = a beta-D-xylosyl-(1<->1')-N-acylsphing-4-enine + UDP + H(+) [RHEA:70243]
  N-(9Z-octadecenoyl)-sphing-4-enine + UDP-alpha-D-xylose = beta-D-xylosyl-(1<->1')-N-(9Z-octadecenoyl)-sphing-4-enine + UDP + H(+) [RHEA:70247]
Member: sphingomyelin phosphodiesterase (EC 3.1.4.12). Genes: SMPD3 (A0A8C6AHT0)
  a sphingomyelin + H2O = phosphocholine + an N-acylsphing-4-enine + H(+) [RHEA:19253]
  an N-(acyl)-sphingosylphosphocholine + H2O = an N-acyl-sphingoid base + phosphocholine + H(+) [RHEA:45300]
  1-O-octadecyl-sn-glycero-3-phosphocholine + H2O = 1-O-octadecyl-sn-glycerol + phosphocholine + H(+) [RHEA:39923]
  a sphingosylphosphocholine + H2O = a sphingoid base + phosphocholine + H(+) [RHEA:45296]
  1-hexadecanoyl-sn-glycero-3-phosphocholine + H2O = 1-hexadecanoyl-sn-glycerol + phosphocholine + H(+) [RHEA:41119]
  N-(hexadecanoyl)-sphing-4-enine-1-phosphocholine + H2O = N-hexadecanoylsphing-4-enine + phosphocholine + H(+) [RHEA:45644]
  N-(15Z-tetracosenoyl)sphing-4-enine-1-phosphocholine + H2O = N-(15Z-tetracosenoyl)-sphing-4-enine + phosphocholine + H(+) [RHEA:45320]
  N-(tetracosanoyl)-sphing-4-enine-1-phosphocholine + H2O = N-tetracosanoyl-sphing-4-enine + phosphocholine + H(+) [RHEA:45324]
Member: sphingomyelin phosphodiesterase (EC 3.1.4.12). Genes: SMPD3 (A0A8C6AF84)
  a sphingomyelin + H2O = phosphocholine + an N-acylsphing-4-enine + H(+) [RHEA:19253]
  an N-(acyl)-sphingosylphosphocholine + H2O = an N-acyl-sphingoid base + phosphocholine + H(+) [RHEA:45300]
  1-O-octadecyl-sn-glycero-3-phosphocholine + H2O = 1-O-octadecyl-sn-glycerol + phosphocholine + H(+) [RHEA:39923]
  a sphingosylphosphocholine + H2O = a sphingoid base + phosphocholine + H(+) [RHEA:45296]
  1-hexadecanoyl-sn-glycero-3-phosphocholine + H2O = 1-hexadecanoyl-sn-glycerol + phosphocholine + H(+) [RHEA:41119]
  N-(hexadecanoyl)-sphing-4-enine-1-phosphocholine + H2O = N-hexadecanoylsphing-4-enine + phosphocholine + H(+) [RHEA:45644]
  N-(tetracosanoyl)-sphing-4-enine-1-phosphocholine + H2O = N-tetracosanoyl-sphing-4-enine + phosphocholine + H(+) [RHEA:45324]
  N-(15Z-tetracosenoyl)sphing-4-enine-1-phosphocholine + H2O = N-(15Z-tetracosenoyl)-sphing-4-enine + phosphocholine + H(+) [RHEA:45320]
Member: ceramidase (EC 3.5.1.23). Genes: ACER2 (A0A4U1FIE9), ACER1 (A0A8C6BT43), ACER3 (A0A8C6C7I5)
  an N-acylsphing-4-enine + H2O = sphing-4-enine + a fatty acid [RHEA:20856]
  N-(9Z-octadecenoyl)-sphing-4-enine + H2O = sphing-4-enine + (9Z)-octadecenoate [RHEA:41299]
  an N-acylsphinganine + H2O = sphinganine + a fatty acid [RHEA:33551]
Member: sphingosine N-acyltransferase (EC 2.3.1.24). Genes: CERS3 (A0A8C6BDW1), CERS5 (A0A8C6BNC9)
  sphing-4-enine + a fatty acyl-CoA = an N-acylsphing-4-enine + CoA + H(+) [RHEA:23768]
  sphinganine + octadecanoyl-CoA = N-(octadecanoyl)-sphinganine + CoA + H(+) [RHEA:36547]
  hexacosanoyl-CoA + sphinganine = N-hexacosanoylsphinganine + CoA + H(+) [RHEA:33351]
  eicosanoyl-CoA + sphinganine = N-eicosanoylsphinganine + CoA + H(+) [RHEA:36555]
  tetracosanoyl-CoA + sphinganine = N-tetracosanoylsphinganine + CoA + H(+) [RHEA:33591]
  docosanoyl-CoA + sphinganine = N-docosanoylsphinganine + CoA + H(+) [RHEA:36535]
  sphing-4-enine + octadecanoyl-CoA = N-octadecanoylsphing-4-enine + CoA + H(+) [RHEA:36691]
Member: sphingosine N-acyltransferase (EC 2.3.1.24). Genes: CERS6 (A0A8C6BEI0)
  sphing-4-enine + a fatty acyl-CoA = an N-acylsphing-4-enine + CoA + H(+) [RHEA:23768]
  sphinganine + octadecanoyl-CoA = N-(octadecanoyl)-sphinganine + CoA + H(+) [RHEA:36547]
  hexacosanoyl-CoA + sphinganine = N-hexacosanoylsphinganine + CoA + H(+) [RHEA:33351]
  eicosanoyl-CoA + sphinganine = N-eicosanoylsphinganine + CoA + H(+) [RHEA:36555]
  docosanoyl-CoA + sphinganine = N-docosanoylsphinganine + CoA + H(+) [RHEA:36535]
  tetracosanoyl-CoA + sphinganine = N-tetracosanoylsphinganine + CoA + H(+) [RHEA:33591]
  sphing-4-enine + octadecanoyl-CoA = N-octadecanoylsphing-4-enine + CoA + H(+) [RHEA:36691]
Member. Genes: CERS1 (A0A8C6F4T5)
  sphinganine + octadecanoyl-CoA = N-(octadecanoyl)-sphinganine + CoA + H(+) [RHEA:36547]
Member: sphingosine N-acyltransferase (EC 2.3.1.24). Genes: CERS4 (A0A8C6C7P0)
  sphinganine + octadecanoyl-CoA = N-(octadecanoyl)-sphinganine + CoA + H(+) [RHEA:36547]
  sphing-4-enine + a fatty acyl-CoA = an N-acylsphing-4-enine + CoA + H(+) [RHEA:23768]
  hexacosanoyl-CoA + sphinganine = N-hexacosanoylsphinganine + CoA + H(+) [RHEA:33351]
  eicosanoyl-CoA + sphinganine = N-eicosanoylsphinganine + CoA + H(+) [RHEA:36555]
  tetracosanoyl-CoA + sphinganine = N-tetracosanoylsphinganine + CoA + H(+) [RHEA:33591]
  docosanoyl-CoA + sphinganine = N-docosanoylsphinganine + CoA + H(+) [RHEA:36535]
  sphing-4-enine + octadecanoyl-CoA = N-octadecanoylsphing-4-enine + CoA + H(+) [RHEA:36691]
Member: sphingosine N-acyltransferase (EC 2.3.1.24). Genes: CERS2 (A0A8C6AT39), CERS4 (A0A8C6C6D1), CERS6 (A0A8C6F6Q0)
  sphinganine + octadecanoyl-CoA = N-(octadecanoyl)-sphinganine + CoA + H(+) [RHEA:36547]
  sphing-4-enine + a fatty acyl-CoA = an N-acylsphing-4-enine + CoA + H(+) [RHEA:23768]
  hexacosanoyl-CoA + sphinganine = N-hexacosanoylsphinganine + CoA + H(+) [RHEA:33351]
  eicosanoyl-CoA + sphinganine = N-eicosanoylsphinganine + CoA + H(+) [RHEA:36555]
  docosanoyl-CoA + sphinganine = N-docosanoylsphinganine + CoA + H(+) [RHEA:36535]
  tetracosanoyl-CoA + sphinganine = N-tetracosanoylsphinganine + CoA + H(+) [RHEA:33591]
  sphing-4-enine + octadecanoyl-CoA = N-octadecanoylsphing-4-enine + CoA + H(+) [RHEA:36691]
Other members. Genes: SPTSSA (A0A8C6FCH9)

Pathway: sphingolipid metabolism (lipid metabolism) in Monodon monoceros.
